FoF1-type ATP synthase in Kosmotoga olearia TBF 19.5.1

Genome GCF_000023325.1 (Thermotogota); 9 of 12 orthologous groups present.

- AtpA, FoF1-type ATP synthase, alpha subunit (COG0056; EC 7.1.2.2): KOLE_RS01120 (WP_012744732.1, 502 aa)
  ATP + H2O + 4 H(+)(in) = ADP + phosphate + 5 H(+)(out)
- AtpD, FoF1-type ATP synthase, beta subunit (COG0055; EC 7.1.2.2): KOLE_RS01110 (WP_012744730.1, 483 aa)
  ATP + H2O + 4 H(+)(in) = ADP + phosphate + 5 H(+)(out)
- AtpG, FoF1-type ATP synthase, gamma subunit (COG0224; EC 7.1.2.2): KOLE_RS01115 (WP_012744731.1, 279 aa)
  ATP + H2O + 4 H(+)(in) = ADP + phosphate + 5 H(+)(out)
- AtpH, FoF1-type ATP synthase, delta subunit (COG0712; EC 7.1.2.2): KOLE_RS01125 (WP_012744733.1, 175 aa)
  ATP + H2O + 4 H(+)(in) = ADP + phosphate + 5 H(+)(out)
- AtpC, FoF1-type ATP synthase, epsilon subunit (COG0355; EC 7.1.2.2): KOLE_RS01105 (WP_012744729.1, 138 aa)
  ATP + H2O + 4 H(+)(in) = ADP + phosphate + 5 H(+)(out)
- AtpB, FoF1-type ATP synthase, membrane subunit a (COG0356; EC 7.1.2.2): KOLE_RS01140 (WP_012744736.1, 278 aa)
  ATP + H2O + 4 H(+)(in) = ADP + phosphate + 5 H(+)(out)
- AtpF, FoF1-type ATP synthase, membrane subunit b or b' (COG0711; EC 7.1.2.2): KOLE_RS01130 (WP_012744734.1, 161 aa)
  ATP + H2O + 4 H(+)(in) = ADP + phosphate + 5 H(+)(out)
- AtpE, FoF1-type ATP synthase, membrane subunit c/Archaeal/vacuolar-type H+-ATPase, subunit K (COG0636; EC 7.1.2.2): KOLE_RS01135 (WP_012744735.1, 81 aa)
  ATP + H2O + 4 H(+)(in) = ADP + phosphate + 5 H(+)(out)
- AtpZ, FoF1-type ATP synthase AtpZ/Atp1/AtpQ subunit, putative Ca2+/Mg2+ transporter (COG5336; EC 7.1.2.2): KOLE_RS01150 (WP_012744737.1, 95 aa)
  ATP + H2O + 4 H(+)(in) = ADP + phosphate + 5 H(+)(out)
Not found in this genome: AtpI (COG3312), Atp1 (COG5756), AtpR (COG5757)
